Organism: Malus domestica
Source: MapMan bin assignment (PLAZA 5.0)

Genes assigned to this bin (2):
- MD02G1085500
- MD15G1212600

MapMan bin: RNA biosynthesis > RNA polymerase II-dependent transcription > transcription elongation > PAF1C transcription initiation and elongation complex > component VIP3/SKI8
Identifier: 15.3.5.1.6
Parent bin: RNA biosynthesis > RNA polymerase II-dependent transcription > transcription elongation > PAF1C transcription initiation and elongation complex
